Pathway: Carbon fixation in photosynthetic organisms - Capsicum annuum (peppers)
KEGG pathway cann00710
Organism: Capsicum annuum (peppers) (Eukaryotes > Plants > Eudicots > Nightshade family)
Projected from a reference pathway through KEGG orthologs, so not all of it need apply to this organism.
Class: Metabolism > Energy metabolism

## Reductive pentose phosphate cycle (Calvin cycle) (module M00165, complete in this genome)
(1) CO2 + D-Ribulose 1,5-bisphosphate => 3-Phospho-D-glycerate. D-Ribulose 1,5-bisphosphate + CO2 + H2O <=> 2 3-Phospho-D-glycerate (R00024, EC 4.1.1.39). Catalysed by ribulose-bisphosphate carboxylase large chain: orf484 (19989157), rbcL (13540226), 124892137; ribulose-bisphosphate carboxylase small chain: 107868132, 107860048, 107861339, 107858580, 124894887.
(2) 3-Phospho-D-glycerate => 3-Phospho-D-glyceroyl phosphate. ATP + 3-Phospho-D-glycerate <=> ADP + 3-Phospho-D-glyceroyl phosphate (R01512, EC 2.7.2.3). Catalysed by phosphoglycerate kinase: 107878881, 107878882, 107843118.
(3) 3-Phospho-D-glyceroyl phosphate => D-Glyceraldehyde 3-phosphate. D-Glyceraldehyde 3-phosphate + Orthophosphate + NAD+ <=> 3-Phospho-D-glyceroyl phosphate + NADH + H+ (R01061, EC 1.2.1.12). Catalysed by glyceraldehyde 3-phosphate dehydrogenase (phosphorylating): 107852742, 107862704, 107875869, 107845282, 107848523. Alternatively: D-Glyceraldehyde 3-phosphate + Orthophosphate + NADP+ <=> 3-Phospho-D-glyceroyl phosphate + NADPH + H+ (R01063, EC 1.2.1.13). Catalysed by glyceraldehyde-3-phosphate dehydrogenase (NADP+) (phosphorylating): 107877699, 107870368, 107866774, 107851146.
(4) D-Glyceraldehyde 3-phosphate <=> Glycerone phosphate (R01015, EC 5.3.1.1). Catalysed by triosephosphate isomerase (TIM): 107873504, 107840530, 107870207.
(5) D-Glyceraldehyde 3-phosphate + Glycerone phosphate => D-Fructose 1,6-bisphosphate. D-Fructose 1,6-bisphosphate <=> Glycerone phosphate + D-Glyceraldehyde 3-phosphate (R01068, EC 4.1.2.13). Catalysed by fructose-bisphosphate aldolase, class I: 107853384, 107878843, 107858551, 107859905, 107840477, 107844273, 107843644, 107847685.
(6) D-Fructose 1,6-bisphosphate => D-Fructose 6-phosphate. D-Fructose 1,6-bisphosphate + H2O <=> D-Fructose 6-phosphate + Orthophosphate (R00762, EC 3.1.3.11). Catalysed by fructose-1,6-bisphosphatase I: 107867663, 107840104, 107842812, 107850669, 107845980.
(7) D-Fructose 6-phosphate + D-Glyceraldehyde 3-phosphate <=> D-Erythrose 4-phosphate + D-Xylulose 5-phosphate (R01067, EC 2.2.1.1). Catalysed by transketolase: 107857557, 107870592.
(8) D-Erythrose 4-phosphate + Glycerone phosphate => Sedoheptulose 1,7-bisphosphate. Sedoheptulose 1,7-bisphosphate <=> Glycerone phosphate + D-Erythrose 4-phosphate (R01829, EC 4.1.2.13). Catalysed by fructose-bisphosphate aldolase, class I: 107853384, 107878843, 107858551, 107859905, 107840477, 107844273, 107843644, 107847685.
(9) From the product of step 7: D-Erythrose 4-phosphate + D-Fructose 6-phosphate => Sedoheptulose 7-phosphate + D-Glyceraldehyde 3-phosphate. Sedoheptulose 7-phosphate + D-Glyceraldehyde 3-phosphate <=> D-Erythrose 4-phosphate + D-Fructose 6-phosphate (R08575, EC 2.2.1.2). Catalysed by transaldolase: 107867333, 107853880.
(10) From the product of step 8: Sedoheptulose 1,7-bisphosphate => Sedoheptulose 7-phosphate. Sedoheptulose 1,7-bisphosphate + H2O <=> Sedoheptulose 7-phosphate + Orthophosphate (R01845, EC 3.1.3.37). Catalysed by sedoheptulose-bisphosphatase: 107871105.
(11) Sedoheptulose 7-phosphate + D-Glyceraldehyde 3-phosphate <=> D-Ribose 5-phosphate + D-Xylulose 5-phosphate (R01641, EC 2.2.1.1). Catalysed by transketolase: 107857557, 107870592.
(12) D-Ribose 5-phosphate <=> D-Ribulose 5-phosphate (R01056, EC 5.3.1.6). Catalysed by ribose 5-phosphate isomerase A: 107859004, 107870760, 107848158, 107839432, 124885111.
(13) From the product of step 11: D-Xylulose 5-phosphate => D-Ribulose 5-phosphate. D-Ribulose 5-phosphate <=> D-Xylulose 5-phosphate (R01529, EC 5.1.3.1). Catalysed by ribulose-phosphate 3-epimerase: 107862261, 107848114.
(14) D-Ribulose 5-phosphate => D-Ribulose 1,5-bisphosphate. ATP + D-Ribulose 5-phosphate <=> ADP + D-Ribulose 1,5-bisphosphate (R01523, EC 2.7.1.19). Catalysed by phosphoribulokinase: 107869777.

## C4-dicarboxylic acid cycle, NAD - malic enzyme type (module M00171, complete in this genome)
(1) Phosphoenolpyruvate => Oxaloacetate. Orthophosphate + Oxaloacetate <=> H2O + Phosphoenolpyruvate + CO2 (R00345, EC 4.1.1.31). Catalysed by phosphoenolpyruvate carboxylase: 107854728, 107870777, 107878436, 107878607, 107845307.
(2) Oxaloacetate <=> L-Aspartate. L-Aspartate + 2-Oxoglutarate <=> Oxaloacetate + L-Glutamate (R00355, EC 2.6.1.1). Catalysed by aspartate aminotransferase, cytoplasmic: 107839125; aspartate aminotransferase, mitochondrial: 107878424, 107845928.
(3) L-Aspartate <=> Oxaloacetate. Reaction R00355 (107839125, 107878424, 107845928), as in step 2 of module M00171.
(4) Oxaloacetate => (S)-Malate. (S)-Malate + NAD+ <=> Oxaloacetate + NADH + H+ (R00342, EC 1.1.1.37). Catalysed by malate dehydrogenase: 107864181, 107844759; malate dehydrogenase: 107878622, 107840119, 107864539, 107858619, 107862248, 107842361.
(5) (S)-Malate => Pyruvate. (S)-Malate + NAD+ <=> Pyruvate + CO2 + NADH + H+ (R00214, EC 1.1.1.39). Catalysed by malate dehydrogenase (decarboxylating): 107839152, 107848011.
(6) Pyruvate <=> L-Alanine. L-Alanine + 2-Oxoglutarate <=> Pyruvate + L-Glutamate (R00258, EC 2.6.1.2). Catalysed by alanine transaminase: 107861640, 107861641, 107876048; glutamate--glyoxylate aminotransferase: 107838723, 107847729.
(7) L-Alanine <=> Pyruvate. Reaction R00258 (107861640, 107861641, 107876048, 107838723, 107847729), as in step 6 of module M00171.
(8) Pyruvate => Phosphoenolpyruvate. ATP + Pyruvate + Orthophosphate <=> AMP + Phosphoenolpyruvate + Diphosphate (R00206, EC 2.7.9.1). Catalysed by pyruvate, orthophosphate dikinase: 107842003.

## C4-dicarboxylic acid cycle, NADP - malic enzyme type (module M00172, complete in this genome)
(1) Phosphoenolpyruvate => Oxaloacetate. Reaction R00345 (107854728, 107870777, 107878436, 107878607, 107845307), as in step 1 of module M00171.
(2) Oxaloacetate => (S)-Malate. (S)-Malate + NADP+ <=> Oxaloacetate + NADPH + H+ (R00343, EC 1.1.1.82). Catalysed by malate dehydrogenase (NADP+): 107850239.
(3) (S)-Malate <=> Pyruvate + CO2. (S)-Malate + NADP+ <=> Pyruvate + CO2 + NADPH + H+ (R00216, EC 1.1.1.40). Catalysed by malate dehydrogenase (oxaloacetate-decarboxylating)(NADP+): 107861795, 107847755, 107850438, 107842298, 107843507.
(4) Pyruvate => Phosphoenolpyruvate. Reaction R00206 (107842003), as in step 8 of module M00171.

## Further reactions
- Oxaloacetate => Phosphoenolpyruvate. ATP + Oxaloacetate <=> ADP + Phosphoenolpyruvate + CO2 (R00341, EC 4.1.1.49). Catalysed by phosphoenolpyruvate carboxykinase (ATP): 107867324, 107851818.

## Modules complete in this genome
- C4-dicarboxylic acid cycle, phosphoenolpyruvate carboxykinase type (M00170)
- C4-dicarboxylic acid cycle, NAD - malic enzyme type (M00171)
- C4-dicarboxylic acid cycle, NADP - malic enzyme type (M00172)
- CAM (Crassulacean acid metabolism), dark (M00168)
- Reductive pentose phosphate cycle (Calvin cycle) (M00165)
- CAM (Crassulacean acid metabolism), light (M00169)
